EMBL GEMs Arcanobacterium phocae DSM 10002: Cysteine Metabolism
Organism: Arcanobacterium phocae DSM 10002
7 reactions and 6 genes.
The model file names no subsystems; reactions are grouped by the subsystem or pathway that their identifiers have in BiGG, VMH, KEGG or MetaCyc, so a group may be only a fragment of its pathway.

1. Alanyl aminopeptidase (cys-gly) (AMPTASECG), EC 3.4.13.18
   Cys-Gly + H2O → L-Cysteine + Glycine  (cytosol)
   Genes: BLT51_RS07510 [WP_091281766_1] or pepN [WP_091282325_1]

2. Cysteine synthase  Thiosulfate (AHSERL4), EC 2.5.1.47, 2.5.1.49, 4.2.99.8
   O-Acetyl-L-serine + Reduced thioredoxin + Thiosulfate ⇌ Acetate + L-Cysteine + H+ + Sulfite + Oxidized thioredoxin  (cytosol)
   Genes: cysK [WP_091282315_1]

3. Sulfate adenyltransferase (SADT2), EC 2.7.7.4
   ATP + GTP + H2O + Sulfate → Adenosine 5'-phosphosulfate + GDP + Phosphate + Diphosphate  (cytosol)
   Genes: tuf [WP_091280250_1]

4. Serine O-acetyltransferase (SERAT), EC 2.3.1.30
   Acetyl-CoA + L-Serine ⇌ O-Acetyl-L-serine + CoA  (cytosol)
   Genes: epsC [WP_091282317_1]

5. Cysteine synthase (CYSS), EC 2.5.1.65
   O-Acetyl-L-serine + Hydrogen sulfide → Acetate + L-Cysteine + H+  (cytosol)
   Genes: cysK [WP_091282315_1]

6. Cysteine synthase (CYSS_2), EC 2.5.1.47, 2.5.1.65
   O-Acetyl-L-serine + Hydrogen sulfide → Acetate + L-Cysteine  (cytosol)
   Genes: cysK [WP_091282315_1]

7. O-acetyl-L-serine sulfhydrylase (SLCYSS), EC 2.5.1.47
   O-Acetyl-L-serine + Thiosulfate → Acetate + S-Sulfo-L-cysteine  (cytosol)
   Genes: cysK [WP_091282315_1] or WP_091282425.1